A KEGG organism pathway
Organism: Streptomyces akebiae (Prokaryotes > Bacteria > Actinomycetota > Streptomyces)
The steps and any description are KEGG's general ones. This genome's genes are matched to them by orthology.

## Genes
- K1J60_17605: NADH-quinone oxidoreductase subunit
- K1J60_17855: NADH-quinone oxidoreductase subunit
- K1J60_17600: NADH-quinone oxidoreductase subunit
- K1J60_17850: NADH-quinone oxidoreductase subunit
- K1J60_17595: NADH-quinone oxidoreductase subunit

Name of this pathway: Oxidative phosphorylation - Streptomyces akebiae
KEGG pathway sakb00190
Class: Metabolism > Energy metabolism

## Modules complete in this genome
- NADH:quinone oxidoreductase, prokaryotes (M00144)
- Succinate dehydrogenase, prokaryotes (M00149)
- Cytochrome bc1 complex respiratory unit (M00151)
- Cytochrome c oxidase, prokaryotes (M00155)
- F-type ATPase, prokaryotes and chloroplasts (M00157)
